Organism: Lentzea alba. Proteins placed by automatic annotation (unreviewed entries).

Sub-pathway: 1,4-dihydroxy-2-naphthoate from chorismate
Step 2 of 7: 2-succinyl-5-enolpyruvyl-6-hydroxy-3-cyclohexene-1-carboxylic-acid synthase (EC 2.2.1.9). Genes: menD (G7043_07515, A0A7C9VL71)
  isochorismate + 2-oxoglutarate + H(+) = 5-enolpyruvoyl-6-hydroxy-2-succinyl-cyclohex-3-ene-1-carboxylate + CO2 [RHEA:25593]
Step 4 of 7: o-succinylbenzoate synthase (EC 4.2.1.113). Genes: menC (G7043_10570, A0A7C9RPM8)
  (1R,6R)-6-hydroxy-2-succinyl-cyclohexa-2,4-diene-1-carboxylate = 2-succinylbenzoate + H2O [RHEA:10196]
Step 6 of 7: 1,4-dihydroxy-2-naphthoyl-CoA synthase (EC 4.1.3.36). Genes: menB (G7043_07525, A0A7C9VR90)
  2-succinylbenzoyl-CoA + H(+) = 1,4-dihydroxy-2-naphthoyl-CoA + H2O [RHEA:26562]

Not placed at a step:
Other members. Genes: menC (G7043_46600, A0A7C9S1R3), menC (G7043_36960, A0A7C9W4E8)

Pathway: 1,4-dihydroxy-2-naphthoate biosynthesis (quinol/quinone metabolism) in Lentzea alba.
